TRNA-queuosine biosynthesis in Rubinisphaera brasiliensis DSM 5305

Class: tRNA modification. Proteins placed by automatic annotation (unreviewed entries).

Member: preQ1 synthase (EC 1.7.1.13). Genes: queF (Plabr_4475, F0SLE1)
  7-aminomethyl-7-carbaguanine + 2 NADP(+) = 7-cyano-7-carbaguanine + 2 NADPH + 3 H(+) [RHEA:13409]
Member: tRNA-guanosine(34) preQ1 transglycosylase (EC 2.4.2.29). Genes: tgt (Plabr_0673, F0SG11)
  7-aminomethyl-7-carbaguanine + guanosine(34) in tRNA = 7-aminomethyl-7-carbaguanosine(34) in tRNA + guanine [RHEA:24104]
Member: S-adenosylmethionine:tRNA ribosyltransferase-isomerase (EC 2.4.99.17). Genes: queA (Plabr_2534, F0SPY5)
  7-aminomethyl-7-carbaguanosine(34) in tRNA + S-adenosyl-L-methionine = epoxyqueuosine(34) in tRNA + adenine + L-methionine + 2 H(+) [RHEA:32155]
